L-methionine biosynthesis via de novo pathway in Caballeronia insecticola

Class: Amino-acid biosynthesis. Proteins placed by automatic annotation (unreviewed entries).

Sub-pathway: L-homoserine from L-aspartate
Step 1 of 3: aspartate kinase (EC 2.7.2.4). Genes: BRPE64_ACDS17810 (R4WRG7)
  L-aspartate + ATP = 4-phospho-L-aspartate + ADP [RHEA:23776]
Step 2 of 3: aspartate-semialdehyde dehydrogenase (EC 1.2.1.11). Genes: asd (BRPE64_BCDS12850, R4X151)
  L-aspartate 4-semialdehyde + phosphate + NADP(+) = 4-phospho-L-aspartate + NADPH + H(+) [RHEA:24284]

Sub-pathway: O-succinyl-L-homoserine from L-homoserine
Step 1 of 1: homoserine O-succinyltransferase (EC 2.3.1.46). Genes: metXS (BRPE64_ACDS00540, R4WEL7)
  L-homoserine + succinyl-CoA = O-succinyl-L-homoserine + CoA [RHEA:22008]

Sub-pathway: L-homocysteine from O-succinyl-L-homoserine
Step 1 of 1. Genes: metZ (BRPE64_BCDS12720, R4WMT0)
  O-succinyl-L-homoserine + hydrogen sulfide = L-homocysteine + succinate [RHEA:27826]

Sub-pathway: L-methionine from L-homocysteine (MetE route)
Step 1 of 1: 5-methyltetrahydropteroyltriglutamate--homocysteine S-methyltransferase (EC 2.1.1.14). Genes: metE (BRPE64_DCDS08540, R4X0R2)
  5-methyltetrahydropteroyltri-L-glutamate + L-homocysteine = tetrahydropteroyltri-L-glutamate + L-methionine [RHEA:21196]

Sub-pathway: L-methionine from L-homocysteine (MetH route)
Step 1 of 1: methionine synthase (EC 2.1.1.13). Genes: BRPE64_ACDS01440 (R4WEP1)
  (6S)-5-methyl-5,6,7,8-tetrahydrofolate + L-homocysteine = (6S)-5,6,7,8-tetrahydrofolate + L-methionine [RHEA:11172]

Not placed at a step:
Other members. Genes: BRPE64_ACDS13280 (R4WY44)
